One subsystem of AGORA2 Mitsuokella jalaludinii ERR1022286, a genome-scale metabolic model of Mitsuokella jalaludinii ERR1022286, version 2.01: 11 reactions and 10 genes.
Reactions are grouped by the subsystem they have in other AGORA2 strains.

1. adenylsuccinate lyase, EC 4.3.2.2
   N6-(1,2-Dicarboxyethyl)-AMP ⇌ AMP + Fumarate  (cytoplasm)
   Genes: ERR1022286.contigs.RAST.CDS.1045
   Rhea 16856; KEGG R01083; MetaNetX MNXR95493

2. adenylosuccinate lyase, EC 4.3.2.2
   (S)-2-[5-Amino-1-(5-phospho-D-ribosyl)imidazole-4-carboxamido]succinate ⇌ 5-Amino-1-(5-Phospho-D-ribosyl)imidazole-4-carboxamide + Fumarate  (cytoplasm)
   Genes: ERR1022286.contigs.RAST.CDS.1045
   MetaNetX MNXR95494

3. Phosphoribosylaminoimidazolecarboxamide Formyltransferase, EC 2.1.2.3
   10-Formyltetrahydrofolate + 5-Amino-1-(5-Phospho-D-ribosyl)imidazole-4-carboxamide ⇌ 5-Formamido-1-(5-phospho-D-ribosyl)imidazole-4-carboxamide + 5,6,7,8-Tetrahydrofolate  (cytoplasm)
   Genes: (ERR1022286.contigs.RAST.CDS.1066 or ERR1022286.contigs.RAST.CDS.1849) and (ERR1022286.contigs.RAST.CDS.1849 or ERR1022286.contigs.RAST.CDS.1066)
   Rhea 22195; KEGG R04560; MetaNetX MNXR95639

4. IMP Cyclohydrolase, EC 2.1.2.3, 3.5.4.10
   Water + IMP ⇌ 5-Formamido-1-(5-phospho-D-ribosyl)imidazole-4-carboxamide  (cytoplasm)
   Genes: (ERR1022286.contigs.RAST.CDS.1066 or ERR1022286.contigs.RAST.CDS.1849) and (ERR1022286.contigs.RAST.CDS.1066 or ERR1022286.contigs.RAST.CDS.1849)
   Rhea 18448; KEGG R01127; MetaNetX MNXR100783

5. Glutamine Phosphoribosyldiphosphate Amidotransferase, EC 2.4.2.14
   L-glutamine + Water + 5-Phospho-alpha-D-ribose 1-diphosphate → L-glutamate + Diphosphate + 5-Phospho-beta-D-ribosylamine  (cytoplasm)
   Genes: ERR1022286.contigs.RAST.CDS.1846
   Rhea 14908; KEGG R01072; MetaNetX MNXR100287

6. phosphoribosylglycinamide synthetase, EC 6.3.4.13
   ATP + Glycine + 5-Phospho-beta-D-ribosylamine → ADP + N1-(5-Phospho-D-ribosyl)glycinamide + proton + hydrogenphosphate  (cytoplasm)
   Genes: ERR1022286.contigs.RAST.CDS.1850
   MetaNetX MNXR69784

7. phosphoribosylglycinamide formyltransferase, irreversible, EC 2.1.2.2
   10-Formyltetrahydrofolate + N1-(5-Phospho-D-ribosyl)glycinamide → N2-Formyl-N1-(5-phospho-D-ribosyl)glycinamide + proton + 5,6,7,8-Tetrahydrofolate  (cytoplasm)
   Genes: ERR1022286.contigs.RAST.CDS.1848
   MetaNetX MNXR2551

8. Phosphoribosylformylglycinamidine Synthase, EC 6.3.5.3
   ATP + N2-Formyl-N1-(5-phospho-D-ribosyl)glycinamide + L-glutamine + Water → ADP + 2-(Formamido)-N1-(5-phospho-D-ribosyl)acetamidine + L-glutamate + proton + hydrogenphosphate  (cytoplasm)
   Genes: unknown gene and ERR1022286.contigs.RAST.CDS.2180 and ERR1022286.contigs.RAST.CDS.2180
   MetaNetX MNXR103165

9. phosphoribosylaminoimidazole synthase, EC 6.3.3.1
   ATP + 2-(Formamido)-N1-(5-phospho-D-ribosyl)acetamidine → ADP + 5-amino-1-(5-phospho-D-ribosyl)imidazole + 2 proton + hydrogenphosphate  (cytoplasm)
   Genes: ERR1022286.contigs.RAST.CDS.1847
   MetaNetX MNXR103157

10. Phosphoribosylaminoimidazole carboxylase, EC 4.1.1.21
   5-amino-1-(5-phospho-D-ribosyl)imidazole + ATP + Bicarbonate → 5-amino-1-(5-phospho-D-ribosyl)imidazole-4-carboxylate + ADP + proton + hydrogenphosphate  (cytoplasm)
   Genes: unknown gene and ERR1022286.contigs.RAST.CDS.1845
   MetaNetX MNXR79878

11. phosphoribosylaminoimidazolesuccinocarboxamide synthase, EC 6.3.2.6
   5-amino-1-(5-phospho-D-ribosyl)imidazole-4-carboxylate + L-aspartate + ATP → (S)-2-[5-Amino-1-(5-phospho-D-ribosyl)imidazole-4-carboxamido]succinate + ADP + proton + hydrogenphosphate  (cytoplasm)
   Genes: ERR1022286.contigs.RAST.CDS.1844
   MetaNetX MNXR103158

Subsystem: Purine synthesis